L-homocysteine biosynthesis in Pseudarthrobacter enclensis

Class: Amino-acid biosynthesis. Proteins placed by automatic annotation (unreviewed entries).

Sub-pathway: L-homocysteine from S-adenosyl-L-homocysteine
Step 1 of 1: adenosylhomocysteinase (EC 3.13.2.1). Genes: ahcY (AS031_13620, A0A0V8IJT1)
  S-adenosyl-L-homocysteine + H2O = L-homocysteine + adenosine [RHEA:21708]
